KBase model GCF_000242935.2: Cofactor and Prosthetic Group Biosynthesis
Organism: Opitutaceae bacterium TAV5
3 reactions and 5 genes.
The model file names no subsystems; reactions are grouped by the subsystem or pathway that their identifiers have in BiGG, VMH, KEGG or MetaCyc, so a group may be only a fragment of its pathway.

- NADH + H+ + 2-C-methyl-D-erythritol2-4-cyclodiphosphate → H2O + NAD + 1-Hydroxy-2-methyl-2-butenyl 4-diphosphate in the cytosol. 2C-methyl-D-erythritol 2,4 cyclodiphosphate dehydratase, encoded by OPIT5_RS23645.
- S-Adenosyl-L-methionine + 2-Demethylmenaquinone 8 → S-Adenosyl-homocysteine + H+ + Menaquinone 8 in the cytosol. S-adenosylmethione:2-demethylmenaquinone methyltransferase, encoded by OPIT5_RS12140.
- ATP + L-Tyrosine + L-Cysteine + 1-deoxy-D-xylulose5-phosphate → H2O + CO2 + PPi + AMP + L-Alanine + 2 H+ + 4-Methyl-5--2-phosphoethyl-thiazole + 4-Hydroxy-benzylalcohol in the cytosol. thiazole phosphate synthesis, encoded by OPIT5_RS00080 and OPIT5_RS00860 and OPIT5_RS00935.

Genes: OPIT5_RS23645, OPIT5_RS12140, OPIT5_RS00080, OPIT5_RS00860, OPIT5_RS00935